L-histidine degradation into L-glutamate in Streptomyces armeniacus

Class: Amino-acid degradation. Proteins placed by automatic annotation (unreviewed entries).

Sub-pathway: N-formimidoyl-L-glutamate from L-histidine
Step 1 of 3: histidine ammonia-lyase (EC 4.3.1.3). Genes: hutH (DVA86_15470, A0A345XQD5)
  L-histidine = trans-urocanate + NH4(+) [RHEA:21232]
Step 2 of 3: urocanate hydratase (EC 4.2.1.49). Genes: hutU (DVA86_15925, A0A345XQK9)
  4-imidazolone-5-propanoate = trans-urocanate + H2O [RHEA:13101]
Step 3 of 3: imidazolonepropionase (EC 3.5.2.7). Genes: hutI (DVA86_15910, A0A345XQK7)
  4-imidazolone-5-propanoate + H2O = N-formimidoyl-L-glutamate [RHEA:23660]
